One subsystem of EMBL GEMs Paenibacillus chitinolyticus NBRC 15660, a genome-scale metabolic model of Paenibacillus chitinolyticus NBRC 15660: 96 reactions and 60 genes.
The model file names no subsystems; reactions are grouped by the subsystem or pathway that their identifiers have in BiGG, VMH, KEGG or MetaCyc, so a group may be only a fragment of its pathway.

1. Adenylate kinase, EC 2.7.4.3
   AMP + ATP <=> 2 ADP  (cytosol)
   Genes: PC41400_RS28900 [WP_042235542_1]

2. Adenylate cyclase, EC 4.6.1.1
   ATP => CAMP + Diphosphate  (cytosol)
   Genes: PC41400_RS10460 [WP_053228723_1]

3. 3',5'-cyclic-nucleotide phosphodiesterase, EC 3.1.4.53
   CAMP + H2O => AMP + H+  (cytosol)
   Genes: PC41400_RS00440 [WP_042231296_1]

4. ATP amine hydrolysis (spontaneous), EC 3.5.4.18
   ATP + H+ + H2O => ITP + Ammonium  (cytosol)
   Genes: none (spontaneous)

5. Nucleoside-triphosphatase (ITP), EC 3.6.1.5
   H2O + ITP => H+ + IDP + Phosphate  (cytosol)
   Genes: rsgA [WP_042232724_1]

6. Nucleoside triphosphate pyrophosphorylase (itp), EC 3.6.1.8
   H2O + ITP => H+ + IMP + Diphosphate  (cytosol)
   Genes: yabN [WP_042235289_1]

7. 5'-nucleotidase (IMP), EC 3.1.3.5
   H2O + IMP => Inosine + Phosphate  (cytosol)
   Genes: PC41400_RS08315 [WP_042229022_1]

8. Inosine hydrolase, EC 3.2.2.8
   H2O + Inosine => Hypoxanthine + D-Ribose  (cytosol)
   Genes: rihC [WP_042226955_1]

9. Hypoxanthine phosphoribosyltransferase (Hypoxanthine), EC 2.4.2.8
   Hypoxanthine + 5-Phospho-alpha-D-ribose 1-diphosphate => IMP + Diphosphate  (cytosol)
   Genes: hpt [WP_042235271_1]

10. Purine-nucleoside phosphorylase (Inosine), EC 2.4.2.15
   Inosine + Phosphate <=> Hypoxanthine + Alpha-D-Ribose 1-phosphate  (cytosol)
   Genes: PC41400_RS28530 [WP_042234375_1] or deoD [WP_042234615_1]

11. Purine-nucleoside phosphorylase (Deoxyinosine), EC 2.4.2.4
   Deoxyinosine + Phosphate <=> 2-Deoxy-D-ribose 1-phosphate + Hypoxanthine  (cytosol)
   Genes: PC41400_RS28530 [WP_042234375_1] or deoD [WP_042234615_1]

12. Deoxyuridine phosphorylase, EC 2.4.2.4
   Deoxyuridine + Phosphate <=> 2-Deoxy-D-ribose 1-phosphate + Uracil  (cytosol)
   Genes: deoD [WP_042231736_1] or PC41400_RS28465 [WP_042234352_1]

13. Purine-nucleoside phosphorylase (Deoxyadenosine), EC 2.4.2.1
   Deoxyadenosine + Phosphate <=> 2-Deoxy-D-ribose 1-phosphate + Adenine  (cytosol)
   Genes: deoD [WP_042231736_1] or PC41400_RS28530 [WP_042234375_1] or deoD [WP_042234615_1]

14. Purine-nucleoside phosphorylase (Deoxyguanosine), EC 2.4.2.4
   Deoxyguanosine + Phosphate <=> 2-Deoxy-D-ribose 1-phosphate + Guanine  (cytosol)
   Genes: PC41400_RS28530 [WP_042234375_1] or deoD [WP_042234615_1]

15. Thymidine phosphorylase, EC 2.4.2.4
   Phosphate + Thymidine <=> 2-Deoxy-D-ribose 1-phosphate + Thymine  (cytosol)
   Genes: PC41400_RS28465 [WP_042234352_1]

16. Guanine deaminase, EC 3.5.4.3
   Guanine + H+ + H2O => Ammonium + Xanthine  (cytosol)
   Genes: PC41400_RS00800 [WP_042231416_1]

17. Purine-nucleoside phosphorylase (Xanthosine), EC 2.4.2.1
   Phosphate + Xanthosine <=> Alpha-D-Ribose 1-phosphate + Xanthine  (cytosol)
   Genes: PC41400_RS28530 [WP_042234375_1] or deoD [WP_042234615_1]

18. Purine-nucleoside phosphorylase (Adenosine), EC 2.4.2.1
   Adenosine + Phosphate <=> Adenine + Alpha-D-Ribose 1-phosphate  (cytosol)
   Genes: deoD [WP_042231736_1] or PC41400_RS28530 [WP_042234375_1] or deoD [WP_042234615_1]

19. Adenine deaminase, EC 3.5.4.2
   Adenine + H+ + H2O => Hypoxanthine + Ammonium  (cytosol)
   Genes: PC41400_RS01320 [WP_042231627_1]

20. Adenine phosphoribosyltransferase, EC 2.4.2.8
   Adenine + 5-Phospho-alpha-D-ribose 1-diphosphate => AMP + Diphosphate  (cytosol)
   Genes: PC41400_RS24110 [WP_042230403_1]

21. Purine-nucleoside phosphorylase (Guanosine), EC 2.4.2.15
   Guanosine + Phosphate <=> Guanine + Alpha-D-Ribose 1-phosphate  (cytosol)
   Genes: PC41400_RS28530 [WP_042234375_1] or deoD [WP_042234615_1]

22. Guanine phosphoribosyltransferase, EC 2.4.2.8
   Guanine + 5-Phospho-alpha-D-ribose 1-diphosphate => GMP + Diphosphate  (cytosol)
   Genes: PC41400_RS24110 [WP_042230403_1] or hpt [WP_042235271_1]

23. Guanylate kinase (GMP:ATP), EC 2.7.4.8
   ATP + GMP <=> ADP + GDP  (cytosol)
   Genes: gmk [WP_042232839_1]

24. 5'-nucleotidase (GMP), EC 3.1.3.5
   GMP + H2O => Guanosine + Phosphate  (cytosol)
   Genes: PC41400_RS08315 [WP_042229022_1] or WP_042231382.1

25. Pyrimidine-nucleoside phosphorylase (uracil), EC 2.4.2.3
   Phosphate + Uridine <=> Alpha-D-Ribose 1-phosphate + Uracil  (cytosol)
   Genes: PC41400_RS28465 [WP_042234352_1]

26. Pyrimidine oxygenase
   H+ + NADH + O2 + Uracil => NAD+ + Ureidoacrylate peracid  (cytosol)

27. Peroxyureidoacrylate hydrolase, EC 3.5.1.110
   H2O + Ureidoacrylate peracid => Carbamate + H+ + Peroxyaminoacrylate  (cytosol)
   Genes: PC41400_RS23680 [WP_042230270_1]

28. Carbamate deaminase, EC 4.2.1.104
   Carbamate + 2 H+ => CO2 + Ammonium  (cytosol)
   Genes: none (spontaneous)

29. Peroxyaminoacrylate reductase
   NADH + Peroxyaminoacrylate => 3-Aminoacrylate + H2O + NAD+  (cytosol)
   Genes: PC41400_RS03080 [WP_009671871_1]

30. 3-aminoacrylate hydrolase, EC 3.5.1.-
   3-Aminoacrylate + H+ + H2O => Malonate semialdehyde + Ammonium  (cytosol)
   Genes: PC41400_RS17975 [WP_084706507_1]

31. Uracil phosphoribosyltransferase, EC 2.4.2.9
   5-Phospho-alpha-D-ribose 1-diphosphate + Uracil => Diphosphate + UMP  (cytosol)
   Genes: upp [WP_009676968_1] or pyrR [WP_042232826_1]

32. 5'-nucleotidase (UMP), EC 3.1.3.5
   H2O + UMP => Phosphate + Uridine  (cytosol)
   Genes: PC41400_RS13015 [WP_042228112_1] or PC41400_RS08315 [WP_042229022_1] or PC41400_RS09385 [WP_042230987_1] or WP_042231382.1

33. Uridine kinase  ATPUridine, EC 2.7.1.48
   ATP + Uridine => ADP + H+ + UMP  (cytosol)
   Genes: udk [WP_042227346_1]

34. UMP kinase, EC 2.7.4.4
   ATP + UMP <=> ADP + UDP  (cytosol)
   Genes: cmk [WP_042228481_1] or pyrH [WP_042233041_1] or pyrH [WP_042234188_1]

35. Uridine kinase (GTP:Uridine), EC 2.7.1.48
   GTP + Uridine => GDP + H+ + UMP  (cytosol)
   Genes: udk [WP_042227346_1]

36. Xanthine phosphoribosyltransferase, EC 2.4.2.8
   5-Phospho-alpha-D-ribose 1-diphosphate + Xanthine => Diphosphate + Xanthosine 5'-phosphate  (cytosol)
   Genes: purR [WP_009671872_1] or PC41400_RS04580 [WP_042234179_1]

37. 5'-nucleotidase (XMP), EC 3.1.3.5
   H2O + Xanthosine 5'-phosphate => Phosphate + Xanthosine  (cytosol)
   Genes: PC41400_RS08315 [WP_042229022_1] or WP_042231382.1

38. Xanthosine hydrolase, EC 3.2.2.1
   H2O + Xanthosine => D-Ribose + Xanthine  (cytosol)
   Genes: rihC [WP_042226955_1]

39. Cytosine deaminase, EC 3.5.4.1
   Cytosine + H+ + H2O => Ammonium + Uracil  (cytosol)
   Genes: tadA [WP_042233930_1]

40. Cytidylate kinase (CMP), EC 2.7.4.25
   ATP + CMP <=> ADP + CDP  (cytosol)
   Genes: cmk [WP_042228481_1] or pyrH [WP_042234188_1]

41. Nucleoside-diphosphate kinase (ATP:CDP), EC 2.7.4.6
   ATP + CDP <=> ADP + CTP  (cytosol)
   Genes: ndk [WP_009671982_1]

42. Nucleoside-triphosphatase (CTP), EC 3.6.1.5
   CTP + H2O => CDP + H+ + Phosphate  (cytosol)
   Genes: rsgA [WP_042232724_1]

43. Ribonucleoside-diphosphate reductase (CDP), EC 1.17.4.1
   CDP + Reduced thioredoxin => DCDP + H2O + Oxidized thioredoxin  (cytosol)
   Genes: PC41400_RS10325 [WP_042230777_1] or trxA [WP_042230833_1] or (nrdI [WP_009676335_1] and nrdF [WP_042235758_1] and WP_084706536.1)

44. Cytidylate kinase (dCMP), EC 2.7.4.25
   ATP + DCMP <=> ADP + DCDP  (cytosol)
   Genes: cmk [WP_042228481_1] or pyrH [WP_042234188_1]

45. Nucleoside-diphosphate kinase (ATP:dCDP), EC 2.7.4.6
   ATP + DCDP <=> ADP + DCTP  (cytosol)
   Genes: ndk [WP_009671982_1]

46. Nucleoside triphosphate pyrophosphorylase (dctp), EC 3.6.1.65
   DCTP + H2O => DCMP + H+ + Diphosphate  (cytosol)
   Genes: PC41400_RS10555 [WP_042228776_1] or yabN [WP_042235289_1]

47. 5'-nucleotidase (dCMP), EC 3.1.3.89
   DCMP + H2O => Deoxycytidine + Phosphate  (cytosol)
   Genes: yfbR [WP_042231149_1] or WP_042231382.1

48. Deoxycytidine deaminase, EC 3.5.4.5
   Deoxycytidine + H+ + H2O => Deoxyuridine + Ammonium  (cytosol)
   Genes: PC41400_RS23030 [WP_042230035_1] or PC41400_RS28485 [WP_042234363_1]

49. Deoxyuridine kinase (ATP:Deoxyuridine), EC 2.7.1.21
   ATP + Deoxyuridine => ADP + DUMP + H+  (cytosol)
   Genes: PC41400_RS04775 [WP_042234117_1]

50. 5'-nucleotidase (dUMP), EC 3.1.3.89
   DUMP + H2O => Deoxyuridine + Phosphate  (cytosol)
   Genes: PC41400_RS13015 [WP_042228112_1] or PC41400_RS09385 [WP_042230987_1] or yfbR [WP_042231149_1] or WP_042231382.1

51. Thymidylate synthase, EC 2.1.1.45
   DUMP + 5,10-Methylenetetrahydrofolate => 7,8-Dihydrofolate + DTMP  (cytosol)
   Genes: PC41400_RS15035 [WP_042227532_1] or thyA [WP_042229507_1]

52. DTMP kinase, EC 2.7.4.9
   ATP + DTMP <=> ADP + DTDP  (cytosol)
   Genes: PC41400_RS14795 [WP_042227603_1] or tmk [WP_042235339_1]

53. Nucleoside-diphosphate kinase (ATP:dTDP), EC 2.7.4.6
   ATP + DTDP <=> ADP + DTTP  (cytosol)
   Genes: ndk [WP_009671982_1]

54. Nucleoside triphosphate pyrophosphorylase (dttp), EC 3.6.1.19
   DTTP + H2O => DTMP + H+ + Diphosphate  (cytosol)
   Genes: yabN [WP_042235289_1]

55. 5'-nucleotidase (dTMP), EC 3.1.3.89
   DTMP + H2O => Phosphate + Thymidine  (cytosol)
   Genes: PC41400_RS13015 [WP_042228112_1] or PC41400_RS09385 [WP_042230987_1] or yfbR [WP_042231149_1] or WP_042231382.1

56. Thymidine kinase (ATP:thymidine), EC 2.7.1.21
   ATP + Thymidine => ADP + DTMP + H+  (cytosol)
   Genes: PC41400_RS04775 [WP_042234117_1]

57. Uridylate kinase (dUMP), EC 2.7.4.9
   ATP + DUMP <=> ADP + DUDP  (cytosol)
   Genes: cmk [WP_042228481_1] or pyrH [WP_042233041_1] or pyrH [WP_042234188_1] or tmk [WP_042235339_1]

58. Nucleoside-diphosphate kinase (ATP:dUDP), EC 2.7.4.6
   ATP + DUDP <=> ADP + DUTP  (cytosol)
   Genes: ndk [WP_009671982_1]

59. DUTP diphosphatase, EC 3.6.1.23
   DUTP + H2O => DUMP + H+ + Diphosphate  (cytosol)
   Genes: WP_042233078.1

60. Nucleoside triphosphate pyrophosphorylase (ctp), EC 3.6.1.8
   CTP + H2O => CMP + H+ + Diphosphate  (cytosol)
   Genes: PC41400_RS10555 [WP_042228776_1] or yabN [WP_042235289_1]

61. Ribonucleoside triphosphate reductase  CTP, EC 1.17.4.2
   CTP + Reduced thioredoxin => DCTP + H2O + Oxidized thioredoxin  (cytosol)
   Genes: PC41400_RS26700 [WP_042235390_1]

62. Diguanylate cyclase
   2 GTP => 2 Diphosphate + Cyclic diguanosine monophosphate  (cytosol)
   Genes: PC41400_RS14070 [WP_042227799_1] or PC41400_RS07845 [WP_042229140_1] or PC41400_RS06775 [WP_042229480_1] or WP_042229752.1 or PC41400_RS01450 [WP_042231687_1] or PC41400_RS22190 [WP_042232649_1] or PC41400_RS25710 [WP_042233563_1] or WP_042233943.1 or WP_084706603.1

63. GTP amine hydrolysis (spontaneous)
   GTP + H+ + H2O => Ammonium + XTP  (cytosol)
   Genes: none (spontaneous)

64. Nucleoside triphosphate pyrophosphorylase (xtp), EC 3.6.1.66
   H2O + XTP => H+ + Diphosphate + Xanthosine 5'-phosphate  (cytosol)
   Genes: PC41400_RS24695 [WP_042230569_1]

65. Linear diguanylate phosphodiesterase
   H2O + 5-Phosphoguanylyl(3->5)guanosine => 2 GMP + H+  (cytosol)

66. Nucleoside-diphosphate kinase (ATP:GDP), EC 2.7.4.6
   ATP + GDP <=> ADP + GTP  (cytosol)
   Genes: ndk [WP_009671982_1]

67. Nucleoside-diphosphate kinase (ATP:UDP), EC 2.7.4.6
   ATP + UDP <=> ADP + UTP  (cytosol)
   Genes: ndk [WP_009671982_1]

68. Nucleoside triphosphate pyrophosphorylase (utp), EC 3.6.1.8
   H2O + UTP => H+ + Diphosphate + UMP  (cytosol)
   Genes: yabN [WP_042235289_1]

69. Ribonucleoside triphosphate reductase  UTP, EC 1.17.4.2
   Reduced thioredoxin + UTP => DUTP + H2O + Oxidized thioredoxin  (cytosol)
   Genes: PC41400_RS26700 [WP_042235390_1]

70. Nicotinate-nucleotide adenylyltransferase, EC 2.7.7.18
   ATP + H+ + Nicotinate D-ribonucleotide <=> Deamino-NAD+ + Diphosphate  (cytosol)
   Genes: nadD [WP_042230181_1]

71. 5'-nucleotidase (CMP), EC 3.1.3.91
   CMP + H2O => Cytidine + Phosphate  (cytosol)
   Genes: PC41400_RS08315 [WP_042229022_1] or WP_042231382.1

72. Cytidine deaminase, EC 3.5.4.5
   Cytidine + H+ + H2O => Ammonium + Uridine  (cytosol)
   Genes: PC41400_RS23030 [WP_042230035_1] or PC41400_RS28485 [WP_042234363_1]

73. ATP:cytidine 5'-phosphotransferase, EC 2.7.1.48
   ATP + Cytidine => ADP + CMP + H+  (cytosol)
   Genes: udk [WP_042227346_1]

74. Cytidine kinase (GTP), EC 2.7.1.48
   Cytidine + GTP => CMP + GDP + H+  (cytosol)
   Genes: udk [WP_042227346_1]

75. 5'-nucleotidase (AMP), EC 3.1.3.5
   AMP + H2O => Adenosine + Phosphate  (cytosol)
   Genes: PC41400_RS08315 [WP_042229022_1] or WP_042231382.1

76. Nucleoside-triphosphatase (GTP), EC 3.6.5.6
   GTP + H2O => GDP + H+ + Phosphate  (cytosol)
   Genes: rsgA [WP_042232724_1]

77. Nucleoside triphosphate pyrophosphorylase (gtp), EC 3.6.1.8
   GTP + H2O => GMP + H+ + Diphosphate  (cytosol)
   Genes: PC41400_RS18600 [WP_042226794_1] or yabN [WP_042235289_1]

78. Nucleoside triphosphate pyrophosphorylase (atp), EC 3.6.1.8
   ATP + H2O => AMP + H+ + Diphosphate  (cytosol)
   Genes: yabN [WP_042235289_1]

79. Nucleoside triphosphate tripolyhydrolase
   GTP + H2O => Guanosine + Inorganic triphosphate  (cytosol)
   Genes: PC41400_RS00435 [WP_042231294_1]

80. Ribonucleoside-diphosphate reductase (ADP), EC 1.17.4.1
   ADP + Reduced thioredoxin => DADP + H2O + Oxidized thioredoxin  (cytosol)
   Genes: PC41400_RS10325 [WP_042230777_1] or trxA [WP_042230833_1] or (nrdI [WP_009676335_1] and nrdF [WP_042235758_1] and WP_084706536.1)

81. Deoxyadenylate kinase, EC 2.7.4.3
   ATP + DAMP <=> ADP + DADP  (cytosol)
   Genes: PC41400_RS11880 [WP_042228401_1] or PC41400_RS28900 [WP_042235542_1]

82. Nucleoside-diphosphate kinase (ATP:dADP), EC 2.7.4.6
   ATP + DADP <=> ADP + DATP  (cytosol)
   Genes: ndk [WP_009671982_1]

83. DATP amine hydrolysis (spontaneous)
   DATP + H+ + H2O => DITP + Ammonium  (cytosol)
   Genes: none (spontaneous)

84. Nucleoside triphosphate pyrophosphorylase (ditp), EC 3.6.1.66
   DITP + H2O => DIMP + H+ + Diphosphate  (cytosol)
   Genes: PC41400_RS24695 [WP_042230569_1] or yabN [WP_042235289_1]

85. 5'-nucleotidase (dIMP)
   DIMP + H2O => Deoxyinosine + Phosphate  (cytosol)
   Genes: yfbR [WP_042231149_1]

86. Nucleoside triphosphate pyrophosphorylase (datp), EC 3.6.1.19
   DATP + H2O => DAMP + H+ + Diphosphate  (cytosol)
   Genes: yabN [WP_042235289_1]

87. 5'-nucleotidase (dAMP), EC 3.1.3.89
   DAMP + H2O => Deoxyadenosine + Phosphate  (cytosol)
   Genes: yfbR [WP_042231149_1] or WP_042231382.1

88. Ribonucleoside-diphosphate reductase (GDP), EC 1.17.4.1
   GDP + Reduced thioredoxin => DGDP + H2O + Oxidized thioredoxin  (cytosol)
   Genes: PC41400_RS10325 [WP_042230777_1] or trxA [WP_042230833_1] or (nrdI [WP_009676335_1] and nrdF [WP_042235758_1] and WP_084706536.1)

89. Deoxyguanylate kinase (dGMP:ATP), EC 2.7.4.8
   ATP + DGMP <=> ADP + DGDP  (cytosol)
   Genes: gmk [WP_042232839_1]

90. Nucleoside-diphosphate kinase (ATP:dGDP), EC 2.7.4.6
   ATP + DGDP <=> ADP + DGTP  (cytosol)
   Genes: ndk [WP_009671982_1]

91. Nucleoside triphosphate pyrophosphorylase (dgtp), EC 3.6.1.19
   DGTP + H2O => DGMP + H+ + Diphosphate  (cytosol)
   Genes: PC41400_RS18600 [WP_042226794_1] or yabN [WP_042235289_1]

92. 5'-nucleotidase (dGMP), EC 3.1.3.89
   DGMP + H2O => Deoxyguanosine + Phosphate  (cytosol)
   Genes: yfbR [WP_042231149_1] or WP_042231382.1

93. Nucleoside triphosphate tripolyhydrolase, EC 3.1.5.1
   DGTP + H2O => Deoxyguanosine + Inorganic triphosphate  (cytosol)
   Genes: PC41400_RS00435 [WP_042231294_1]

94. Ribonucleoside-diphosphate reductase (UDP), EC 1.17.4.1
   Reduced thioredoxin + UDP => DUDP + H2O + Oxidized thioredoxin  (cytosol)
   Genes: PC41400_RS10325 [WP_042230777_1] or trxA [WP_042230833_1] or (nrdI [WP_009676335_1] and nrdF [WP_042235758_1] and WP_084706536.1)

95. Ribonucleoside triphosphate reductase  ATP, EC 1.17.4.2
   ATP + Reduced thioredoxin => DATP + H2O + Oxidized thioredoxin  (cytosol)
   Genes: PC41400_RS26700 [WP_042235390_1]

96. Ribonucleoside triphosphate reductase  GTP, EC 1.17.4.2
   GTP + Reduced thioredoxin => DGTP + H2O + Oxidized thioredoxin  (cytosol)
   Genes: PC41400_RS26700 [WP_042235390_1]

Subsystem: Nucleotide Salvage Pathway